Pyrimidine salvage in Agarivorans gilvus WH0801

Genome GCF_001420915.1 (Gammaproteobacteria); 10 of 11 orthologous groups present.

- Cdd, Cytidine deaminase (COG0295; EC 3.5.4.5): AR383_RS01075 (WP_055731455.1, 279 aa)
  (1) cytidine + H2O + H(+) = uridine + NH4(+). (2) 2'-deoxycytidine + H2O + H(+) = 2'-deoxyuridine + NH4(+)
- SsnA, Cytosine deaminase (COG0402; EC 3.5.4.1): AR383_RS00380 (WP_055731328.1, 440 aa), AR383_RS00510 (WP_257720931.1, 460 aa), AR383_RS10975 (WP_055733176.1, 441 aa), AR383_RS14505 (WP_055733778.1, 417 aa)
  cytosine + H2O + H(+) = uracil + NH4(+)
- Upp, Uracil phosphoribosyltransferase (COG0035; EC 2.4.2.9): AR383_RS19770 (WP_055734686.1, 208 aa)
  UMP + diphosphate = 5-phospho-alpha-D-ribose 1-diphosphate + uracil
- Udk, Uridine kinase (COG0572; EC 2.7.1.48): AR383_RS01500 (WP_055731532.1, 214 aa)
  (1) uridine + ATP = UMP + ADP + H(+). (2) cytidine + ATP = CMP + ADP + H(+)
- DeoA, Thymidine phosphorylase (COG0213; EC 2.4.2.4): AR383_RS17560 (WP_055734305.1, 443 aa)
  thymidine + phosphate = 2-deoxy-alpha-D-ribose 1-phosphate + thymine
- NrdB, Ribonucleotide reductase beta subunit (COG0208; EC 1.17.4.1): AR383_RS05380 (WP_055732220.1, 376 aa)
  a 2'-deoxyribonucleoside 5'-diphosphate + [thioredoxin]-disulfide + H2O = a ribonucleoside 5'-diphosphate + [thioredoxin]-dithiol
- NrdA, Ribonucleotide reductase alpha subunit (COG0209; EC 1.17.4.1): AR383_RS05375 (WP_055732219.1, 764 aa)
  a 2'-deoxyribonucleoside 5'-diphosphate + [thioredoxin]-disulfide + H2O = a ribonucleoside 5'-diphosphate + [thioredoxin]-dithiol
- Tdk, Thymidine kinase (COG1435; EC 2.7.1.21): AR383_RS04565 (WP_055732065.1, 194 aa)
  thymidine + ATP = dTMP + ADP + H(+)
- Udp, Uridine phosphorylase (COG2820; EC 2.4.2.3): AR383_RS15455 (WP_055733943.1, 257 aa)
  uridine + phosphate = alpha-D-ribose 1-phosphate + uracil
- URH1, Pyrimidine-specific ribonucleoside hydrolase (COG1957; EC 3.2.2.8): AR383_RS18590 (WP_055734485.1, 489 aa)
  a pyrimidine ribonucleoside + H2O = a pyrimidine nucleobase + D-ribose
Not found in this genome: PyrR (COG2065)
